Organism: Setaria italica
Source: MapMan bin assignment (PLAZA 5.0)

Genes assigned to this bin (1):
- Seita.9G253100

MapMan bin: Protein biosynthesis > translation initiation > Pre-Initiation Complex (PIC) module > eIF2 Met-tRNA binding factor activity > eIF2-GDP recycling complex (eIF2B) > component eIF2B-beta
Identifier: 17.4.1.2.3.2
Parent bin: Protein biosynthesis > translation initiation > Pre-Initiation Complex (PIC) module > eIF2 Met-tRNA binding factor activity > eIF2-GDP recycling complex (eIF2B)
